A KEGG organism pathway
Organism: Ciconia boyciana (Oriental stork) (Eukaryotes > Animals > Birds > other Neoaves)
Projected from a reference pathway through KEGG orthologs, so not all of it need apply to this organism.
Only part of this genome's gene assignments is listed here.

[Reaction sequence 1]
(1) L-Tyrosine => 3,4-Dihydroxy-L-phenylalanine. L-Tyrosine + Oxygen <=> 3,4-Dihydroxy-L-phenylalanine + H2O (R00731, EC 1.14.18.1). Catalysed by tyrosinase: TYR (140646586). Alternatively: Tetrahydrobiopterin + L-Tyrosine + Oxygen <=> 3,4-Dihydroxy-L-phenylalanine + Dihydrobiopterin + H2O (R01815, EC 1.14.16.2). Catalysed by tyrosine 3-monooxygenase: TH (140653130), 140654304.
(2) 3,4-Dihydroxy-L-phenylalanine => Dopamine. 3,4-Dihydroxy-L-phenylalanine <=> Dopamine + CO2 (R02080, EC 4.1.1.28). Catalysed by aromatic-L-amino-acid/L-tryptophan decarboxylase: DDC (140646978).
(3) Dopamine => L-Noradrenaline. Dopamine + 2 Ascorbate + Oxygen <=> L-Noradrenaline + 2 Monodehydroascorbate + H2O (R02535, EC 1.14.17.1). Catalysed by dopamine beta-monooxygenase: DBH (140661397).
(4) L-Noradrenaline => L-Adrenaline. S-Adenosyl-L-methionine + L-Noradrenaline <=> S-Adenosyl-L-homocysteine + L-Adrenaline (R02533, EC 2.1.1.28). Catalysed by phenylethanolamine N-methyltransferase: PNMT (140662623).

[Reaction sequence 2]
(1) L-Tyrosine => 3-Iodo-L-tyrosine. Hydroiodic acid + 3-Iodo-L-tyrosine <=> Iodine + L-Tyrosine (R03539, EC 1.11.1.8). Catalysed by thyroid peroxidase: TPO (140649946).
(2) 3-Iodo-L-tyrosine => 3,5-Diiodo-L-tyrosine. Hydroiodic acid + 3,5-Diiodo-L-tyrosine <=> 3-Iodo-L-tyrosine + Iodine (R03973, EC 1.11.1.8). Catalysed by thyroid peroxidase: TPO.
(3) 3,5-Diiodo-L-tyrosine => Triiodothyronine. 3-Iodo-L-tyrosine + 3,5-Diiodo-L-tyrosine + Hydrogen peroxide <=> Triiodothyronine + Dehydroalanine + 2 H2O (R03953, EC 1.11.1.8). Catalysed by thyroid peroxidase: TPO.
(4) From the product of step 2: 3,5-Diiodo-L-tyrosine => Thyroxine. 2 3,5-Diiodo-L-tyrosine + Hydrogen peroxide <=> Thyroxine + Dehydroalanine + 2 H2O (R03208, EC 1.11.1.8). Catalysed by thyroid peroxidase: TPO.

[Reaction sequence 3 (genes listed for only part of it)]
(1) L-Tyrosine => 3-(4-Hydroxyphenyl)pyruvate. L-Tyrosine + 2-Oxoglutarate <=> 3-(4-Hydroxyphenyl)pyruvate + L-Glutamate (R00734, EC 2.6.1.1, 2.6.1.5). Catalysed by tyrosine aminotransferase: 140656927; aspartate aminotransferase, cytoplasmic: GOT1 (140655375); aspartate aminotransferase, mitochondrial: GOT2 (140656710). Alternatively: L-Tyrosine + H2O + Oxygen <=> 3-(4-Hydroxyphenyl)pyruvate + Ammonia + Hydrogen peroxide (R00729, EC 1.4.3.2). Catalysed by L-amino-acid oxidase: IL4I1 (140644795).
(2) 3-(4-Hydroxyphenyl)pyruvate => Homogentisate. Reaction R02521.
(3) Homogentisate => 4-Maleylacetoacetate. Homogentisate + Oxygen <=> 4-Maleylacetoacetate (R02519, EC 1.13.11.5). Catalysed by homogentisate 1,2-dioxygenase: HGD (140646780).
(4) 4-Maleylacetoacetate <=> 4-Fumarylacetoacetate (R03181, EC 5.2.1.2). Catalysed by maleylacetoacetate isomerase: GSTZ1 (140653277).
(5) 4-Fumarylacetoacetate => Acetoacetate + Fumarate. Acetoacetate + Fumarate <=> 4-Fumarylacetoacetate + H2O (R01364, EC 3.7.1.2). Catalysed by fumarylacetoacetase: FAH (140655868).

[Further reactions]
- 3,4-Dihydroxyphenylacetaldehyde => 3,4-Dihydroxyphenylacetate. 3,4-Dihydroxyphenylacetaldehyde + NAD+ + H2O <=> 3,4-Dihydroxyphenylacetate + NADH + H+ (R03300, EC 1.2.1.5). Catalysed by aldehyde dehydrogenase (NAD(P)+): 140653644.
- 3,4-Dihydroxyphenylacetate => Homovanillate. S-Adenosyl-L-methionine + 3,4-Dihydroxyphenylacetate <=> S-Adenosyl-L-homocysteine + Homovanillate (R03304, EC 2.1.1.6). Catalysed by catechol O-methyltransferase: TOMT (140650801), COMT (140659731).
- 3,4-Dihydroxyphenylacetaldehyde => 3,4-Dihydroxyphenylacetate. 3,4-Dihydroxyphenylacetaldehyde + NADP+ + H2O <=> 3,4-Dihydroxyphenylacetate + NADPH + H+ (R03302, EC 1.2.1.5). Catalysed by aldehyde dehydrogenase (NAD(P)+): 140653644.
- L-Dopachrome <=> 5,6-Dihydroxyindole-2-carboxylate (R03673, EC 5.3.3.12). Catalysed by dopachrome tautomerase: DCT (140648255).
- 5,6-Dihydroxyindole-2-carboxylate => 5,6-Indolequinone-2-carboxylic acid. 2 5,6-Dihydroxyindole-2-carboxylate + Oxygen <=> 2 5,6-Indolequinone-2-carboxylic acid + 2 H2O (R08965, EC 1.14.18.-). Catalysed by tyrosinase-related protein 1: TYRP1 (140650705).
- 5,6-Dihydroxyindole => Indole-5,6-quinone. 2 5,6-Dihydroxyindole + Oxygen <=> 2 Indole-5,6-quinone + 2 H2O (R04884, EC 1.14.18.1). Catalysed by tyrosinase: TYR.
- L-Tyrosine => Tyramine. L-Tyrosine <=> Tyramine + CO2 (R00736, EC 4.1.1.28). Catalysed by aromatic-L-amino-acid/L-tryptophan decarboxylase: DDC.
- Tyramine => 4-Hydroxyphenylacetaldehyde. Tyramine + H2O + Oxygen <=> 4-Hydroxyphenylacetaldehyde + Ammonia + Hydrogen peroxide (R02382, EC 1.4.3.21). Catalysed by primary-amine oxidase: 140662412, 140662456.
- 4-Hydroxyphenylacetaldehyde <=> 4-Hydroxyphenylacetate. 4-Hydroxyphenylacetaldehyde + NAD+ + H2O <=> 4-Hydroxyphenylacetate + NADH + H+ (R02695, EC 1.2.1.5). Catalysed by aldehyde dehydrogenase (NAD(P)+): 140653644.
- 3-Fumarylpyruvate => Pyruvate + Fumarate. 3-Fumarylpyruvate + H2O <=> Fumarate + Pyruvate (R01085, EC 3.7.1.5). Catalysed by acylpyruvate hydrolase: FAHD1 (140659202).
- Gentisate aldehyde => 2,5-Dihydroxybenzoate. 2,5-Dihydroxybenzoate + Hydrogen peroxide <=> Gentisate aldehyde + Oxygen + H2O (R02657, EC 1.2.3.1). Catalysed by aldehyde oxidase: AOX1 (140657295).
- 4-Hydroxyphenylacetaldehyde <=> 4-Hydroxyphenylacetate. 4-Hydroxyphenylacetaldehyde + NADP+ + H2O <=> 4-Hydroxyphenylacetate + NADPH + H+ (R02697, EC 1.2.1.5). Catalysed by aldehyde dehydrogenase (NAD(P)+): 140653644.
- L-Tyrosine => Dopaquinone. 3,4-Dihydroxy-L-phenylalanine + L-Tyrosine + Oxygen <=> Dopaquinone + 3,4-Dihydroxy-L-phenylalanine + H2O (R02078, EC 1.14.18.1). Catalysed by tyrosinase: TYR.
- Dopamine => 3,4-Dihydroxyphenylacetaldehyde. Dopamine + H2O + Oxygen <=> 3,4-Dihydroxyphenylacetaldehyde + Ammonia + Hydrogen peroxide (R04300, EC 1.4.3.21). Catalysed by primary-amine oxidase: 140662412, 140662456.
- Dopamine => 3-Methoxytyramine. S-Adenosyl-L-methionine + Dopamine <=> S-Adenosyl-L-homocysteine + 3-Methoxytyramine (R04301, EC 2.1.1.6). Catalysed by catechol O-methyltransferase: TOMT, COMT.
- 3-Methoxy-4-hydroxyphenylacetaldehyde => Homovanillate. 3-Methoxy-4-hydroxyphenylacetaldehyde + NAD+ + H2O <=> Homovanillate + NADH + H+ (R04888, EC 1.2.1.5). Catalysed by aldehyde dehydrogenase (NAD(P)+): 140653644.
- 3-Methoxy-4-hydroxyphenylacetaldehyde => Homovanillate. 3-Methoxy-4-hydroxyphenylacetaldehyde + NADP+ + H2O <=> Homovanillate + NADPH + H+ (R04889, EC 1.2.1.5). Catalysed by aldehyde dehydrogenase (NAD(P)+): 140653644.
- 3,4-Dihydroxymandelaldehyde <=> 3,4-Dihydroxymandelate. 3,4-Dihydroxymandelaldehyde + NAD+ + H2O <=> 3,4-Dihydroxymandelate + NADH + H+ (R04882, EC 1.2.1.5). Catalysed by aldehyde dehydrogenase (NAD(P)+): 140653644.
- 3,4-Dihydroxymandelate <=> 3-Methoxy-4-hydroxymandelate. S-Adenosyl-L-methionine + 3,4-Dihydroxymandelate <=> S-Adenosyl-L-homocysteine + 3-Methoxy-4-hydroxymandelate (R04887, EC 2.1.1.6). Catalysed by catechol O-methyltransferase: TOMT, COMT.
- 3,4-Dihydroxymandelaldehyde <=> 3,4-Dihydroxymandelate. 3,4-Dihydroxymandelaldehyde + NADP+ + H2O <=> 3,4-Dihydroxymandelate + NADPH + H+ (R04883, EC 1.2.1.5). Catalysed by aldehyde dehydrogenase (NAD(P)+): 140653644.
- L-Noradrenaline => L-Normetanephrine. S-Adenosyl-L-methionine + L-Noradrenaline <=> S-Adenosyl-L-homocysteine + L-Normetanephrine (R02534, EC 2.1.1.6). Catalysed by catechol O-methyltransferase: TOMT, COMT.
- 3-Methoxy-4-hydroxyphenylglycolaldehyde => 3-Methoxy-4-hydroxymandelate. 3-Methoxy-4-hydroxyphenylglycolaldehyde + NAD+ + H2O <=> 3-Methoxy-4-hydroxymandelate + NADH + H+ (R04891, EC 1.2.1.5). Catalysed by aldehyde dehydrogenase (NAD(P)+): 140653644.
- 3-Methoxy-4-hydroxyphenylglycolaldehyde => 3-Methoxy-4-hydroxymandelate. 3-Methoxy-4-hydroxyphenylglycolaldehyde + NADP+ + H2O <=> 3-Methoxy-4-hydroxymandelate + NADPH + H+ (R04892, EC 1.2.1.5). Catalysed by aldehyde dehydrogenase (NAD(P)+): 140653644.
- L-Adrenaline => L-Metanephrine. S-Adenosyl-L-methionine + L-Adrenaline <=> S-Adenosyl-L-homocysteine + L-Metanephrine (R02920, EC 2.1.1.6). Catalysed by catechol O-methyltransferase: TOMT, COMT.
- 3,4-Dihydroxyphenylethyleneglycol <=> 3,4-Dihydroxymandelaldehyde. 3,4-Dihydroxyphenylethyleneglycol + NAD+ <=> 3,4-Dihydroxymandelaldehyde + NADH + H+ (R04880, EC 1.1.1.1). Catalysed by S-(hydroxymethyl)glutathione dehydrogenase / alcohol dehydrogenase: 140651664.
- 3,4-Dihydroxyphenylethyleneglycol => 3-Methoxy-4-hydroxyphenylethyleneglycol. S-Adenosyl-L-methionine + 3,4-Dihydroxyphenylethyleneglycol <=> S-Adenosyl-L-homocysteine + 3-Methoxy-4-hydroxyphenylethyleneglycol (R04881, EC 2.1.1.6). Catalysed by catechol O-methyltransferase: TOMT, COMT.

Name of this pathway: Tyrosine metabolism - Ciconia boyciana (Oriental stork)
KEGG pathway cboy00350
Class: Metabolism > Amino acid metabolism

[Modules complete in this genome]
- Thyroid hormone biosynthesis, tyrosine => triiodothyronine/thyroxine (M00043)
- Catecholamine biosynthesis, tyrosine => dopamine => noradrenaline => adrenaline (M00042)
